DTDP-L-rhamnose biosynthesis in Luteimonas chenhongjianii

Class: Carbohydrate biosynthesis. Proteins placed by automatic annotation (unreviewed entries).

Member: dTDP-4-dehydrorhamnose 3,5-epimerase (EC 5.1.3.13). Genes: rfbC (CNR27_14705, A0A290XHB7)
  dTDP-4-dehydro-6-deoxy-alpha-D-glucose = dTDP-4-dehydro-beta-L-rhamnose [RHEA:16969]
Member: dTDP-4-dehydrorhamnose reductase (EC 1.1.1.133). Genes: rfbD (CNR27_14700, A0A290XHJ5)
  dTDP-beta-L-rhamnose + NADP(+) = dTDP-4-dehydro-beta-L-rhamnose + NADPH + H(+) [RHEA:21796]
